Glycolysis in Methylomonas methanica MC09

Class: Carbohydrate degradation. Proteins placed by automatic annotation (unreviewed entries).

Sub-pathway: D-glyceraldehyde 3-phosphate and glycerone phosphate from D-glucose
Step 2 of 4: glucose-6-phosphate isomerase (EC 5.3.1.9). Genes: pgi (Metme_0451, G0A283), pgi (Metme_0650, G0A446)
  alpha-D-glucose 6-phosphate = beta-D-fructose 6-phosphate [RHEA:11816]
Step 3 of 4: diphosphate--fructose-6-phosphate 1-phosphotransferase (EC 2.7.1.90). Genes: pfp (Metme_0798, G0A5W0)
  beta-D-fructose 6-phosphate + diphosphate = beta-D-fructose 1,6-bisphosphate + phosphate + H(+) [RHEA:13613]
Step 4 of 4: fructose-bisphosphate aldolase (EC 4.1.2.13). Genes: Metme_4075 (G0A0C2), Metme_0470 (G0A2A2)
  beta-D-fructose 1,6-bisphosphate = D-glyceraldehyde 3-phosphate + dihydroxyacetone phosphate [RHEA:14729]

Sub-pathway: D-glyceraldehyde 3-phosphate from glycerone phosphate
Step 1 of 1: triose-phosphate isomerase (EC 5.3.1.1). Genes: tpiA (Metme_3290, G0A5F5)
  D-glyceraldehyde 3-phosphate = dihydroxyacetone phosphate [RHEA:18585]

Sub-pathway: pyruvate from D-glyceraldehyde 3-phosphate
Step 2 of 5: phosphoglycerate kinase (EC 2.7.2.3). Genes: pgk (Metme_0826, G0A5Y8)
  (2R)-3-phosphoglycerate + ATP = (2R)-3-phospho-glyceroyl phosphate + ADP [RHEA:14801]
Step 3 of 5: phosphoglycerate mutase (2,3-diphosphoglycerate-dependent) (EC 5.4.2.11); phosphoglycerate mutase (2,3-diphosphoglycerate-independent) (EC 5.4.2.12). Genes: Metme_2750 (F9ZZA6)
  (2R)-2-phosphoglycerate = (2R)-3-phosphoglycerate [RHEA:15901]
Step 4 of 5: phosphopyruvate hydratase (EC 4.2.1.11). Genes: eno (Metme_3409, G0A6Y6)
  (2R)-2-phosphoglycerate = phosphoenolpyruvate + H2O [RHEA:10164]
Step 5 of 5: pyruvate kinase (EC 2.7.1.40). Genes: Metme_3734 (F9ZWT0)
  pyruvate + ATP = phosphoenolpyruvate + ADP + H(+) [RHEA:18157]
